L-phenylalanine biosynthesis in Nonomuraea endophytica

Class: Amino-acid biosynthesis. Proteins placed by automatic annotation (unreviewed entries).

Sub-pathway: phenylpyruvate from prephenate
Step 1 of 1: prephenate dehydratase (EC 4.2.1.51). Genes: pheA (HNR40_001299, A0A7W7ZXY9)
  prephenate + H(+) = 3-phenylpyruvate + CO2 + H2O [RHEA:21648]
